# Tyrosine metabolism - Lysobacter antibioticus ATCC 29479
KEGG pathway laq00350
Organism: Lysobacter antibioticus ATCC 29479 (Prokaryotes > Bacteria > other Gammaproteobacteria > Lysobacter)
The steps and any description are KEGG's general ones. This genome's genes are matched to them by orthology.
Class: Metabolism > Amino acid metabolism

Tyrosine degradation, tyrosine => homogentisate (module M00044, partly present)
1) L-Tyrosine <=> 3-(4-Hydroxyphenyl)pyruvate. L-Tyrosine + 2-Oxoglutarate <=> 3-(4-Hydroxyphenyl)pyruvate + L-Glutamate (R00734, EC 2.6.1.1, 2.6.1.9). Catalysed by aspartate aminotransferase: GLA29479_3364; histidinol-phosphate aminotransferase: hisC (GLA29479_5132), hisC (GLA29479_3649).
2) 3-(4-Hydroxyphenyl)pyruvate => Homogentisate. 3-(4-Hydroxyphenyl)pyruvate + Oxygen <=> Homogentisate + CO2 (R02521, EC 1.13.11.27). Catalysed by 4-hydroxyphenylpyruvate dioxygenase: hppD (GLA29479_2135).
3) Homogentisate => 4-Maleylacetoacetate. Homogentisate + Oxygen <=> 4-Maleylacetoacetate (R02519, EC 1.13.11.5). Catalysed by homogentisate 1,2-dioxygenase: hmgA (GLA29479_2133).
4) 4-Maleylacetoacetate <=> 4-Fumarylacetoacetate (R03181, EC 5.2.1.2). Catalysed by maleylacetoacetate isomerase: maiA (GLA29479_2089).
5) 4-Fumarylacetoacetate => Acetoacetate + Fumarate. Acetoacetate + Fumarate <=> 4-Fumarylacetoacetate + H2O (R01364, EC 3.7.1.2). Catalysed by fumarylacetoacetate (FAA) hydrolase: GLA29479_2090.

Further reactions
- L-Tyrosine => 3,4-Dihydroxy-L-phenylalanine. L-Tyrosine + Oxygen <=> 3,4-Dihydroxy-L-phenylalanine + H2O (R00731, EC 1.14.18.1). Catalysed by tyrosinase: GLA29479_58.
- 3,4-Dihydroxyphenylacetaldehyde => 3,4-Dihydroxyphenylacetate. 3,4-Dihydroxyphenylacetaldehyde + NAD+ + H2O <=> 3,4-Dihydroxyphenylacetate + NADH + H+ (R03300, EC 1.2.1.39). Catalysed by phenylacetaldehyde dehydrogenase: GLA29479_346.
- 5,6-Dihydroxyindole => Indole-5,6-quinone. 2 5,6-Dihydroxyindole + Oxygen <=> 2 Indole-5,6-quinone + 2 H2O (R04884, EC 1.14.18.1). Catalysed by tyrosinase: GLA29479_58.
- 4-Hydroxyphenylacetaldehyde <=> 4-Hydroxyphenylacetate. 4-Hydroxyphenylacetaldehyde + NAD+ + H2O <=> 4-Hydroxyphenylacetate + NADH + H+ (R02695, EC 1.2.1.39). Catalysed by phenylacetaldehyde dehydrogenase: GLA29479_346.
- 3-Fumarylpyruvate => Pyruvate + Fumarate. 3-Fumarylpyruvate + H2O <=> Fumarate + Pyruvate (R01085, EC 3.7.1.20). Catalysed by fumarylpyruvate hydrolase: GLA29479_1913.
- L-Tyrosine => Dopaquinone. 3,4-Dihydroxy-L-phenylalanine + L-Tyrosine + Oxygen <=> Dopaquinone + 3,4-Dihydroxy-L-phenylalanine + H2O (R02078, EC 1.14.18.1). Catalysed by tyrosinase: GLA29479_58.
- 3,4-Dihydroxyphenylethyleneglycol <=> 3,4-Dihydroxymandelaldehyde. 3,4-Dihydroxyphenylethyleneglycol + NAD+ <=> 3,4-Dihydroxymandelaldehyde + NADH + H+ (R04880, EC 1.1.1.1). Catalysed by S-(hydroxymethyl)glutathione dehydrogenase / alcohol dehydrogenase: GLA29479_2590.
